One subsystem of EMBL GEMs Streptomyces rimosus subsp rimosus NRRL ISP 5260, a genome-scale metabolic model of Streptomyces rimosus subsp rimosus NRRL ISP 5260: 13 reactions and 12 genes.
The model file names no subsystems; reactions are grouped by the subsystem or pathway that their identifiers have in BiGG, VMH, KEGG or MetaCyc, so a group may be only a fragment of its pathway.

- Glycolaldehyde + H2O + Nicotinamide adenine dinucleotide -> Glycolate + 2 H+ + Nicotinamide adenine dinucleotide - reduced in the cytosol. Glycolaldehyde dehydrogenase (EC 1.2.1.21), encoded by WP_003981648.1 or WP_003984640.1 or WP_003985547.1 or WP_078575402.1.
- ATP + 2 Amino 4 hydroxy 6 hydroxymethyl 7 8 dihydropteridine -> AMP + H+ + 2 Amino 4 hydroxy 6 hydroxymethyl 7 8 dihydropteridine diphosphate in the cytosol. 2-amino-4-hydroxy-6-hydroxymethyldihydropteridine diphosphokinase, encoded by WP_004571915.1.
- 4-Aminobenzoate + 2 Amino 4 hydroxy 6 hydroxymethyl 7 8 dihydropteridine diphosphate -> Dihydropteroate + Diphosphate in the cytosol. Dihydropteroate synthase (EC 2.5.1.15), encoded by WP_003985068.1 or WP_004571915.1 or WP_004571918.1.
- 5,10-Methylenetetrahydrofolate + Nicotinamide adenine dinucleotide phosphate <-> 5,10-Methenyltetrahydrofolate + Nicotinamide adenine dinucleotide phosphate - reduced in the cytosol. Methylenetetrahydrofolate dehydrogenase (NADP) (EC 1.5.1.5), encoded by WP_003985826.1.
- H2O + 5,10-Methenyltetrahydrofolate <-> 10-Formyltetrahydrofolate + H+ in the cytosol. Methenyltetrahydrofolate cyclohydrolase (EC 3.5.4.9), encoded by WP_003985826.1.
- 10-Formyltetrahydrofolate + H2O -> Formate + H+ + 5,6,7,8-Tetrahydrofolate in the cytosol. Formyltetrahydrofolate deformylase (EC 3.5.1.10), encoded by WP_003987219.1.
- H2O + 5,10-Methenyltetrahydrofolate -> 5-Formyltetrahydrofolate + H+ in the cytosol. Tetrahydrofolate aminomethyltransferase (EC 2.1.2.10), no gene assigned.
- 5-Formyltetrahydrofolate + H+ -> H2O + 5,10-Methenyltetrahydrofolate in the cytosol. Aminomethyltransferase (EC 2.1.2.10), encoded by WP_003979603.1 or WP_003985861.1.
- 5-Formyltetrahydrofolate + ATP -> ADP + 5,10-Methenyltetrahydrofolate + Phosphate in the cytosol. 5 formethyltetrahydrofolate cyclo ligase (EC 6.3.3.2), encoded by WP_003979603.1.
- 5,10-Methylenetetrahydrofolate + Nicotinamide adenine dinucleotide -> 5,10-Methenyltetrahydrofolate + Nicotinamide adenine dinucleotide - reduced in the cytosol. Methylenetetrahydrofolate dehydrogenase  NAD (EC 1.5.1.15), encoded by WP_003985826.1.
- 2 H+ + 5,10-Methylenetetrahydrofolate + Nicotinamide adenine dinucleotide - reduced -> 5-Methyltetrahydrofolate + Nicotinamide adenine dinucleotide in the cytosol. 5,10-methylenetetrahydrofolate reductase (NADH) (EC 1.5.1.20), encoded by WP_030180162.1.
- H+ + 5,10-Methylenetetrahydrofolate + Nicotinamide adenine dinucleotide - reduced -> 5-Methyltetrahydrofolate + Nicotinamide adenine dinucleotide in the cytosol. 5,10-methylenetetrahydrofolate reductase (NADH) (EC 1.5.1.20), encoded by WP_030180162.1.
- 2 H+ + 5,10-Methylenetetrahydrofolate + Nicotinamide adenine dinucleotide phosphate - reduced -> 5-Methyltetrahydrofolate + Nicotinamide adenine dinucleotide phosphate in the cytosol. 5 10 methylenetetrahydrofolatereductase  NADPH (EC 1.5.1.20), encoded by WP_030180162.1.

Genes: WP_003985068.1, WP_004571915.1, WP_004571918.1, WP_003979603.1, WP_003985861.1, WP_003987219.1, WP_003981648.1, WP_003984640.1, WP_003985547.1, WP_078575402.1, WP_003985826.1, WP_030180162.1

Subsystem: Folate Metabolism